# Nicotinate and nicotinamide metabolism - Chromohalobacter canadensis
KEGG pathway ccag00760
Organism: Chromohalobacter canadensis (Prokaryotes > Bacteria > other Gammaproteobacteria > Chromohalobacter)
The steps and any description are KEGG's general ones. This genome's genes are matched to them by orthology.
Class: Metabolism > Metabolism of cofactors and vitamins

[NAD biosynthesis, aspartate => quinolinate => NAD (module M00115, partly present)]
1) L-Aspartate => Iminoaspartate. Reaction R00481 or R07410 or R07407. No gene is listed for this step.
2) Iminoaspartate => Quinolinate. Quinolinate + 2 H2O + Orthophosphate <=> Iminoaspartate + Glycerone phosphate (R04292, EC 2.5.1.72). Catalysed by quinolinate synthase: nadA (SR908_11720).
3) Quinolinate => Nicotinate D-ribonucleotide. Nicotinate D-ribonucleotide + Diphosphate + CO2 <=> Quinolinate + 5-Phospho-alpha-D-ribose 1-diphosphate (R03348, EC 2.4.2.19). Catalysed by nicotinate-nucleotide pyrophosphorylase (carboxylating): nadC (SR908_11725).
4) Nicotinate D-ribonucleotide <=> Deamino-NAD+. ATP + Nicotinate D-ribonucleotide <=> Diphosphate + Deamino-NAD+ (R03005, EC 2.7.7.1, 2.7.7.18). Catalysed by nicotinate-nucleotide adenylyltransferase: nadD (SR908_15085); bifunctional NMN adenylyltransferase/nudix hydrolase: SR908_00070.
5) Deamino-NAD+ => NAD+. ATP + Deamino-NAD+ + L-Glutamine + H2O <=> AMP + Diphosphate + NAD+ + L-Glutamate (R00257, EC 6.3.5.1). Catalysed by NAD+ synthase (glutamine-hydrolysing): SR908_09940.

[Further reactions]
* Succinate semialdehyde => Succinate. Succinate semialdehyde + NAD+ + H2O <=> Succinate + NADH + H+ (R00713, EC 1.2.1.16). Catalysed by succinate-semialdehyde dehydrogenase / glutarate-semialdehyde dehydrogenase: SR908_02180, SR908_06530, SR908_14140.
* Succinate semialdehyde => Succinate. Succinate semialdehyde + NADP+ + H2O <=> Succinate + NADPH + H+ (R00714, EC 1.2.1.16, 1.2.1.79). Catalysed by succinate-semialdehyde dehydrogenase / glutarate-semialdehyde dehydrogenase: SR908_02180, SR908_06530, SR908_14140.
* Nicotinate D-ribonucleotide <=> Nicotinate. Nicotinate D-ribonucleotide + Diphosphate + ADP + Orthophosphate <=> Nicotinate + 5-Phospho-alpha-D-ribose 1-diphosphate + ATP + H2O + H+ (R01724, EC 6.3.4.21). Catalysed by nicotinate phosphoribosyltransferase: pncB (SR908_12200).
* Nicotinate D-ribonucleotide => Nicotinate D-ribonucleoside. Nicotinate D-ribonucleotide + H2O <=> Nicotinate D-ribonucleoside + Orthophosphate (R03346, EC 3.1.3.5). Catalysed by 5'-nucleotidase: SR908_11350; 5'/3'-nucleotidase: surE (SR908_03795).
* Nicotinate D-ribonucleoside <=> Nicotinate. Nicotinate D-ribonucleoside + Orthophosphate <=> Nicotinate + alpha-D-Ribose 1-phosphate + H+ (R02295, EC 2.4.2.1). Catalysed by purine-nucleoside phosphorylase: deoD (SR908_11520).
* Deamino-NAD+ => Nicotinate D-ribonucleotide. Deamino-NAD+ + H2O <=> AMP + Nicotinate D-ribonucleotide (R03004, EC 3.6.1.22, 3.6.1.9). Catalysed by NAD+ diphosphatase: nudC (SR908_00585); nucleoside triphosphate diphosphatase: mazG (SR908_15565).
* Nicotinamide => Nicotinate. Nicotinamide + H2O <=> Nicotinate + Ammonia (R01268, EC 3.5.1.19). Catalysed by nicotinamidase/pyrazinamidase: SR908_05340.
* NAD+ => Nicotinamide D-ribonucleotide. NAD+ + H2O <=> AMP + Nicotinamide D-ribonucleotide (R00103, EC 3.6.1.22, 3.6.1.9). Catalysed by NAD+ diphosphatase: nudC; nucleoside triphosphate diphosphatase: mazG.
* Nicotinamide D-ribonucleotide <=> NAD+. ATP + Nicotinamide D-ribonucleotide <=> Diphosphate + NAD+ (R00137, EC 2.7.7.1, 2.7.7.18). Catalysed by nicotinate-nucleotide adenylyltransferase: nadD; bifunctional NMN adenylyltransferase/nudix hydrolase: SR908_00070.
* NAD+ => NADP+. ATP + NAD+ <=> ADP + NADP+ (R00104, EC 2.7.1.23). Catalysed by NAD+ kinase: SR908_14225.
* NAD+ <=> NADP+. NADPH + NAD+ <=> NADP+ + NADH (R00112, EC 1.6.1.1). Catalysed by NAD(P) transhydrogenase: sthA (SR908_15255).
* NAD+ => Nicotinamide. NAD+ + Histone N6-acetyl-L-lysine + H2O <=> Nicotinamide + Histone-L-lysine + O-Acetyl-ADP-ribose + H+ (R10633, EC 2.3.1.286). Catalysed by NAD-dependent protein deacetylase/lipoamidase: SR908_05445.
* NAD+ => Nicotinamide. NAD+ + Protein N6-acetyl-L-lysine + H2O <=> Nicotinamide + Protein lysine + O-Acetyl-ADP-ribose + H+ (R10634, EC 2.3.1.286). Catalysed by NAD-dependent protein deacetylase/lipoamidase: SR908_05445.
* NAD+ <=> NADP+. NADPH + NAD+ + H+ <=> NADP+ + NADH + H+ (R13176, EC 7.1.1.1). Catalysed by proton-translocating NAD(P)+ transhydrogenase subunit alpha: SR908_03150; proton-translocating NAD(P)+ transhydrogenase subunit beta: SR908_03145.
* Nicotinamide D-ribonucleotide => Nicotinate D-ribonucleotide. Nicotinamide D-ribonucleotide + H2O <=> Nicotinate D-ribonucleotide + Ammonia (R02322, EC 3.5.1.42). Catalysed by nicotinamide-nucleotide amidase: SR908_10630.
* Nicotinamide D-ribonucleotide => Nicotinamide-beta-riboside. Nicotinamide D-ribonucleotide + H2O <=> Nicotinamide-beta-riboside + Orthophosphate (R02323, EC 3.1.3.5). Catalysed by 5'-nucleotidase: SR908_11350; 5'/3'-nucleotidase: surE.
* Nicotinamide-beta-riboside <=> Nicotinamide. Nicotinamide-beta-riboside + Orthophosphate <=> Nicotinamide + alpha-D-Ribose 1-phosphate (R02294, EC 2.4.2.1). Catalysed by purine-nucleoside phosphorylase: deoD.

[Compounds on the reference map, across all species]
NAD+; NADP+; Pyruvate; Succinate; L-Aspartate; Glycerone phosphate; Fumarate; Nicotinamide; Propanoate; Succinate semialdehyde; Nicotinate; 4-Aminobutanoate; Nicotinamide D-ribonucleotide; Nicotine; Deamino-NAD+; 2,3-Dimethylmaleate; 6-Hydroxynicotinate; (S)-6-Hydroxynicotine; 2,5-Dihydroxypyridine; Nicotinate D-ribonucleotide; 6-Hydroxypseudooxynicotine; Maleic acid; Maleamate; Methylitaconate; 1-Methylnicotinamide; 2-Methyleneglutarate; (R)-6-Hydroxynicotine; 2,6-Dihydroxypyridine; Nicotinamide-beta-riboside; 2,3,6-Trihydroxypyridine; (2R,3S)-2,3-Dimethylmalate; Quinolinate; 6-Oxo-1,4,5,6-tetrahydronicotinate; Nicotinurate; Iminoaspartate; Nicotinate D-ribonucleoside; N1-Methyl-2-pyridone-5-carboxamide; N1-Methyl-4-pyridone-5-carboxamide; 1-Methylpyrrolinium; 2,6-Dihydroxynicotinate; 2,6-Dihydroxypseudooxynicotine; 4-Methylaminobutyrate; 2,6-Dihydroxy-N-methylmyosmine; Blue pigment; 2-Formylglutarate; (R)-Nicotine; (S)-2-(Hydroxymethyl)glutarate; N-Formylmaleamic acid; 4-Oxo-1-(3-pyridyl)-1-butanone; 3-Succinoylpyridine; 6-Hydroxy-3-succinoylpyridine; Pseudooxynicotine; 3,3'-Bipyridine-2,2',5,5',6,6'-hexol; 5-(N-Methyl-4,5-dihydro-1H-pyrrol-2-yl)pyridin-2-ol; N-Methylmyosmine

[Related pathways]
* Citrate cycle (TCA cycle); Alanine, aspartate and glutamate metabolism; Tryptophan metabolism; Pyruvate metabolism; C5-Branched dibasic acid metabolism
